Organism: Rivularia PCC 7116, genome GCF_000316665.1 (Cyanobacteriota); 5 of 8 orthologous groups of one pathway present.

- PdxB, 4-phosphoerythronate dehydrogenase (COG1052; EC 1.1.1.290): RIV7116_RS09740 (WP_015118129.1, 330 aa)
- dxs, Deoxyxylulose-5-phosphate synthase (COG1154; EC 2.2.1.7): RIV7116_RS33050 (WP_015122708.1, 636 aa)
- pdxA, 4-hydroxy-L-threonine phosphate dehydrogenase PdxA (COG1995; EC 1.1.1.262): RIV7116_RS21130 (WP_015120350.1, 359 aa)
- pdxJ, Pyridoxine 5'-phosphate synthase PdxJ (COG0854; EC 2.6.99.2): RIV7116_RS21610 (WP_015120445.1, 240 aa), RIV7116_RS28260 (WP_015121751.1, 241 aa)
- pdxH, Pyridoxine/pyridoxamine 5'-phosphate oxidase (COG0259; EC 1.4.3.5): RIV7116_RS04540 (WP_015117086.1, 214 aa)
Not found in this genome: pdxK (COG2240), SNZ1 (COG0214), SNZ2 (COG0311)

Pathway or system: Pyridoxal phosphate biosynthesis.
